One subsystem of AGORA2 Ralstonia insidiosa FC1138, a genome-scale metabolic model of Ralstonia insidiosa FC1138, version 2.01: 27 reactions and 35 genes.

- Ethanol + NAD+ <=> Acetaldehyde + H+ + NADH in the cytosol. alcohol dehydrogenase (ethanol) (EC 1.1.1.1, 1.1.1.71), encoded by ACS15_RS07965 or ACS15_RS22975 or ACS15_RS21775 or ACS15_RS18565 or ACS15_RS12630. Rhea 25293; KEGG R00754; MetaNetX MNXR95725.
- Acetaldehyde + H2O + NAD+ => Acetate + 2 H+ + NADH in the cytosol. Aldehyde Dehydrogenase (Acetaldehyde, NAD) (EC 1.2.1.3, 1.2.1.5), encoded by ACS15_RS21630 or ACS15_RS12295 or ACS15_RS21885 or ACS15_RS17965. Rhea 25297; KEGG R00710; MetaNetX MNXR95749.
- Acetate + ATP + CoA => Acetyl-CoA + AMP + Diphosphate in the cytosol. Acetyl Coenzyme A Synthetase (EC 6.2.1.1), encoded by ACS15_RS26035 or ACS15_RS19165 or ACS15_RS05835 or ACS15_RS26900. Rhea 23179; KEGG R00235; MetaNetX MNXR95413.
- S-Acetyldihydrolipoamide + CoA <=> Acetyl-CoA + dihydrolipoamide in the cytosol. pyruvate dehydrogenase (dihydrolipoamide) reversible (EC 2.3.1.12), encoded by ACS15_RS07285. MetaNetX MNXR55828.
- dihydrolipoamide + NAD+ => H+ + lipoamide + NADH in the cytosol. pyruvate dehydrogenase (dihydrolipoamide dehydrogenase) (EC 1.8.1.4), encoded by ACS15_RS09925 or ACS15_RS07295. MetaNetX MNXR55548.
- D-Glyceraldehyde + H2O + NAD+ => D-glycerate + 2 H+ + NADH in the cytosol. aldehyde dehydrogenase D glyceraldehyde NAD, encoded by ACS15_RS21630 or ACS15_RS12295 or ACS15_RS21885 or ACS15_RS17965.
- D-Glycerate 2-phosphate <=> H2O + Phosphoenolpyruvate in the cytosol. Enolase (EC 4.2.1.11), encoded by ACS15_RS10735 or ACS15_RS08930. Rhea 10167; KEGG R00658; MetaNetX MNXR97932.
- ADP + H+ + Phosphoenolpyruvate => ATP + Pyruvate in the cytosol. Pyruvate Kinase (EC 2.7.1.40), encoded by ACS15_RS17025 or ACS15_RS02945. Rhea 18160; KEGG R00200; MetaNetX MNXR103371.
- L-lactate + NAD+ <=> H+ + NADH + Pyruvate in the cytosol. L-Lactate Dehydrogenase (EC 1.1.1.27), encoded by ACS15_RS22895. Rhea 23447; KEGG R00703; MetaNetX MNXR101040.
- ATP + H2O + Pyruvate => AMP + 2 H+ + Phosphoenolpyruvate + phosphate in the cytosol. phosphoenolpyruvate synthase (EC 2.7.9.2), encoded by ACS15_RS09115 or ACS15_RS25850. MetaNetX MNXR4414.
- ATP + D-Fructose 1-phosphate => ADP + D-Fructose 1,6-bisphosphate + H+ in the cytosol. fructose-1-phosphate kinase (EC 2.7.1.56), encoded by ACS15_RS15040 and unknown gene. MetaNetX MNXR2301.
- D-Fructose 1,6-bisphosphate <=> Dihydroxyacetone phosphate + Glyceraldehyde 3-phosphate in the cytosol. Fructose-Bisphosphate Aldolase (EC 4.1.2.13), encoded by ACS15_RS02950. Rhea 14732; KEGG R01068; MetaNetX MNXR99459.
- Dihydroxyacetone phosphate <=> Glyceraldehyde 3-phosphate in the cytosol. Triose-Phosphate Isomerase (EC 5.3.1.1), encoded by ACS15_RS05265. KEGG R01015; MetaNetX MNXR104918.
- Glyceraldehyde 3-phosphate + NAD+ + phosphate <=> 3-Phospho-D-glyceroyl phosphate + H+ + NADH in the cytosol. Glyceraldehyde-3-Phosphate Dehydrogenase (EC 1.2.1.12, 1.2.1.59), encoded by ACS15_RS14430. Rhea 10303; KEGG R01061; MetaNetX MNXR100040.
- 3-Phospho-D-glyceroyl phosphate + H2O => 3-Phospho-D-glycerate + H+ + phosphate in the cytosol. Acylphosphatase (EC 3.6.1.7), encoded by ACS15_RS17500. KEGG R01515; MetaNetX MNXR95410.
- 3-Phospho-D-glycerate + ATP <=> 3-Phospho-D-glyceroyl phosphate + ADP in the cytosol. Phosphoglycerate Kinase (EC 2.7.2.3), encoded by ACS15_RS02940. Rhea 14804; KEGG R01512; MetaNetX MNXR102538.
- D-Glycerate 2-phosphate <=> 3-Phospho-D-glycerate in the cytosol. Phosphoglycerate Mutase (EC 5.4.2.1, 5.4.2.11, 5.4.2.12), encoded by ACS15_RS01530. Rhea 15904; KEGG R01518; MetaNetX MNXR102547.
- D-Fructose 1,6-bisphosphate + H2O => D-Fructose 6-phosphate + phosphate in the cytosol. Fructose-Bisphosphatase (EC 3.1.3.11), encoded by ACS15_RS05025. MetaNetX MNXR99465.
- beta-D-glucose 6-phosphate <=> D-Fructose 6-phosphate in the cytosol. beta-D-Glucose 6-phosphate ketol-isomerase (EC 5.3.1.9), encoded by ACS15_RS07730. MetaNetX MNXR82946.
- ATP + D-Fructose 6-phosphate => ADP + D-Fructose 1,6-bisphosphate + H+ in the cytosol. Phosphofructokinase (EC 2.7.1.11), no gene assigned. MetaNetX MNXR102507.
- D-Glucose 6-phosphate <=> D-Fructose 6-phosphate in the cytosol. Glucose-6-Phosphate Isomerase (EC 5.3.1.9), encoded by ACS15_RS07730. MetaNetX MNXR102535.
- ATP + D-glucose => ADP + D-Glucose 6-phosphate + H+ in the cytosol. Hexokinase (D-Glucose:ATP) (EC 2.7.1.1, 2.7.1.2), encoded by ACS15_RS25120. Rhea 17828; KEGG R00299; MetaNetX MNXR100612.
- D-Glucose 6-phosphate <=> beta-D-glucose 6-phosphate in the cytosol. alpha-D-Glucose 6-phosphate ketol-isomerase (EC 5.3.1.9), encoded by ACS15_RS07730. MetaNetX MNXR69084.
- D-Glucose 1-phosphate <=> D-Glucose 6-phosphate in the cytosol. Phosphoglucomutase (EC 5.4.2.2, 5.4.2.5, 5.4.2.8), encoded by ACS15_RS03735. KEGG R08639; MetaNetX MNXR102548.
- ATP + beta D-glucose => ADP + beta-D-glucose 6-phosphate + H+ in the cytosol. ATPD-glucose 6-phosphotransferase (EC 2.7.1.1), encoded by ACS15_RS25120. MetaNetX MNXR5673.
- GTP + Oxaloacetate => CO2 + GDP + Phosphoenolpyruvate in the cytosol. Phosphoenolpyruvate Carboxykinase (GTP) (EC 4.1.1.32), encoded by ACS15_RS18465. MetaNetX MNXR69652.
- ATP + D-Tagatose 6-phosphate => ADP + H+ + D-Tagatose 1,6-biphosphate in the cytosol. Phosphofructokinase (EC 2.7.1.11), encoded by ACS15_RS15040 and unknown gene. MetaNetX MNXR4173.

Subsystem: Glycolysis/gluconeogenesis